Tetrahydrofolate biosynthesis in Desulfobacter latus

Class: Cofactor biosynthesis. Proteins placed by automatic annotation (unreviewed entries).

Sub-pathway: 7,8-dihydrofolate from 2-amino-4-hydroxy-6-hydroxymethyl-7,8-dihydropteridine diphosphate and 4-aminobenzoate
Step 1 of 2: dihydropteroate synthase (EC 2.5.1.15). Genes: folP (HXW94_02135, A0A850SUV7)
  (7,8-dihydropterin-6-yl)methyl diphosphate + 4-aminobenzoate = 7,8-dihydropteroate + diphosphate [RHEA:19949]
Step 2 of 2: tetrahydrofolate synthase (EC 6.3.2.17); dihydrofolate synthase (EC 6.3.2.12). Genes: HXW94_09625 (A0A850T754)
  (6S)-5,6,7,8-tetrahydrofolyl-(gamma-L-Glu)(n) + L-glutamate + ATP = (6S)-5,6,7,8-tetrahydrofolyl-(gamma-L-Glu)(n+1) + ADP + phosphate + H(+) [RHEA:10580]
  7,8-dihydropteroate + L-glutamate + ATP = 7,8-dihydrofolate + ADP + phosphate + H(+) [RHEA:23584]
  10-formyltetrahydrofolyl-(gamma-L-Glu)(n) + L-glutamate + ATP = 10-formyltetrahydrofolyl-(gamma-L-Glu)(n+1) + ADP + phosphate + H(+) [RHEA:51904]
  (6R)-5,10-methylenetetrahydrofolyl-(gamma-L-Glu)(n) + L-glutamate + ATP = (6R)-5,10-methylenetetrahydrofolyl-(gamma-L-Glu)(n+1) + ADP + phosphate + H(+) [RHEA:51912]

Not placed at a step:
Other members. Genes: folK (HXW94_06385, A0A850T6J4)
